# Ribc2
Organism: Rattus norvegicus (translated from human by orthology)
Evidence: text mining, prediction, high-throughput screens or automatic expansion of pathway diagrams; not curated as such by hand
Identifier: Q6AXN9
Protein name: RIB43A-like with coiled-coils protein 2

Text-mined or predicted regulation:
Transcription factors without a cited paper, each regulates transcription of Ribc2: A0A8I5ZMQ8, Esr1, Hnf4a, Mitf, Tfap2c, Tp53 [PAZAR, DoRothEA confidence D]; Max [ENCODE-proximal]